Pathway: Carotenoid biosynthesis - Picrophilus oshimae
KEGG pathway pto00906
Organism: Picrophilus oshimae (Prokaryotes > Archaea > Thermoplasmatota > Picrophilus)
The steps and any description are KEGG's general ones. This genome's genes are matched to them by orthology.
Class: Metabolism > Metabolism of terpenoids and polyketides

Lycopene biosynthesis, geranylgeranyl-PP => lycopene (module M00097, complete in this genome):
Step 1: Geranylgeranyl diphosphate => Prephytoene diphosphate. 2 Geranylgeranyl diphosphate <=> Diphosphate + Prephytoene diphosphate (R02065, EC 2.5.1.32). Catalysed by 15-cis-phytoene synthase: PTO1535.
Step 2: Prephytoene diphosphate => 15-cis-Phytoene. Prephytoene diphosphate <=> Diphosphate + 15-cis-Phytoene (R04218, EC 2.5.1.32). Catalysed by 15-cis-phytoene synthase: PTO1535.
Step 3: 15-cis-Phytoene => 15,9'-dicis-Phytofluene. Reaction R09653. No gene is listed for this step.
Step 4: 15,9'-dicis-Phytofluene => 9,15,9'-tricis-zeta-Carotene. Reaction R09654. No gene is listed for this step.
Step 5: 9,15,9'-tricis-zeta-Carotene => 9,9'-dicis-zeta-Carotene. Reaction R09655. No gene is listed for this step.
Step 6: 9,9'-dicis-zeta-Carotene => 7,9,9'-tricis-Neurosporene. Reaction R09656. No gene is listed for this step.
Step 7: 7,9,9'-tricis-Neurosporene => 7,9,7',9'-tetracis-Lycopene. Reaction R09658. No gene is listed for this step.
Step 8: 7,9,7',9'-tetracis-Lycopene => Lycopene. Reaction R07512. No gene is listed for this step.
Step 9: From the product of step 2: 15-cis-Phytoene => all-trans-Phytofluene. 15-cis-Phytoene + Acceptor <=> all-trans-Phytofluene + Reduced acceptor (R09692, EC 1.3.99.28, 1.3.99.29, 1.3.99.31). Catalysed by phytoene desaturase: PTO1532.
Step 10: all-trans-Phytofluene => all-trans-zeta-Carotene. all-trans-Phytofluene + Acceptor <=> all-trans-zeta-Carotene + Reduced acceptor (R04787, EC 1.3.99.28, 1.3.99.29, 1.3.99.31). Catalysed by phytoene desaturase: PTO1532.
Step 11: all-trans-zeta-Carotene => all-trans-Neurosporene. all-trans-zeta-Carotene + Reduced acceptor + Oxygen <=> all-trans-Neurosporene + 2 H2O + Acceptor (R04798, EC 1.3.99.26, 1.3.99.28, 1.3.99.31). Catalysed by phytoene desaturase: PTO1532.
Step 12: all-trans-Neurosporene => Lycopene. all-trans-Neurosporene + Reduced acceptor + Oxygen <=> Lycopene + Acceptor + 2 H2O (R04800, EC 1.3.99.26, 1.3.99.31). Catalysed by phytoene desaturase: PTO1532.

Zeaxanthin biosynthesis, lycopene => beta-carotene => zeaxanthin (module M01045, partly present):
Step 1: Lycopene => gamma-Carotene. Reaction R05341. No gene is listed for this step.
Step 2: gamma-Carotene => beta-Carotene. Reaction R03824. No gene is listed for this step.
Step 3: beta-Carotene => beta-Cryptoxanthin. beta-Carotene + 2 Reduced ferredoxin + H+ + Oxygen <=> beta-Cryptoxanthin + 2 Oxidized ferredoxin + H2O (R07558, EC 1.14.15.24). Catalysed by beta-carotene 3-hydroxylase: PTO1531.
Step 4: beta-Cryptoxanthin => Zeaxanthin. beta-Cryptoxanthin + 2 Reduced ferredoxin + H+ + Oxygen <=> Zeaxanthin + 2 Oxidized ferredoxin + H2O (R07559, EC 1.14.15.24). Catalysed by beta-carotene 3-hydroxylase: PTO1531.

Further reactions:
* alpha-Carotene => Zeinoxanthin. alpha-Carotene + 2 Reduced ferredoxin + H+ + Oxygen <=> Zeinoxanthin + 2 Oxidized ferredoxin + H2O (R07530, EC 1.14.15.24). Catalysed by beta-carotene 3-hydroxylase: PTO1531.
* Canthaxanthin => Phoenicoxanthin. Canthaxanthin + 2 Reduced ferredoxin + H+ + Oxygen <=> Phoenicoxanthin + 2 Oxidized ferredoxin + H2O (R07568, EC 1.14.15.24). Catalysed by beta-carotene 3-hydroxylase: PTO1531.
* Phoenicoxanthin => Astaxanthin. Phoenicoxanthin + 2 Reduced ferredoxin + H+ + Oxygen <=> Astaxanthin + 2 Oxidized ferredoxin + H2O (R07572, EC 1.14.15.24). Catalysed by beta-carotene 3-hydroxylase: PTO1531.
* Prephytoene diphosphate => 15-cis-Phytoene. Prephytoene diphosphate <=> all-trans-Phytoene + Diphosphate (R07270, EC 2.5.1.32). Catalysed by 15-cis-phytoene synthase: PTO1535.
* alpha-Cryptoxanthin => Lutein. alpha-Cryptoxanthin + 2 Reduced ferredoxin + H+ + Oxygen <=> Lutein + 2 Oxidized ferredoxin + H2O (R07851, EC 1.14.15.24). Catalysed by beta-carotene 3-hydroxylase: PTO1531.
* Echinenone => 3'-Hydroxyechinenone. Echinenone + 2 Reduced ferredoxin + H+ + Oxygen <=> 3'-Hydroxyechinenone + 2 Oxidized ferredoxin + H2O (R07561, EC 1.14.15.24). Catalysed by beta-carotene 3-hydroxylase: PTO1531.
* 3'-Hydroxyechinenone => Adonixanthin. 3'-Hydroxyechinenone + 2 Reduced ferredoxin + H+ + Oxygen <=> Adonixanthin + 2 Oxidized ferredoxin + H2O (R07569, EC 1.14.15.24). Catalysed by beta-carotene 3-hydroxylase: PTO1531.
* Echinenone => 3-Hydroxyechinenone. Echinenone + 2 Reduced ferredoxin + H+ + Oxygen <=> 3-Hydroxyechinenone + 2 Oxidized ferredoxin + H2O (R07562, EC 1.14.15.24). Catalysed by beta-carotene 3-hydroxylase: PTO1531.
* 3-Hydroxyechinenone => Adonixanthin. 3-Hydroxyechinenone + 2 Reduced ferredoxin + H+ + Oxygen <=> Adonixanthin + 2 Oxidized ferredoxin + H2O (R07570, EC 1.14.15.24). Catalysed by beta-carotene 3-hydroxylase: PTO1531.

Modules complete in this genome:
* Lycopene biosynthesis, geranylgeranyl-PP => lycopene (M00097)
